A KEGG organism pathway
Organism: Dietzia timorensis (Prokaryotes > Bacteria > Actinomycetota > Dietzia)
The steps and any description are KEGG's general ones. This genome's genes are matched to them by orthology.

## Reaction sequence 1
1) L-Aspartate => 4-Phospho-L-aspartate. ATP + L-Aspartate <=> ADP + 4-Phospho-L-aspartate (R00480, EC 2.7.2.4). Catalysed by aspartate kinase: BJL86_0495.
2) 4-Phospho-L-aspartate => L-Aspartate 4-semialdehyde. L-Aspartate 4-semialdehyde + Orthophosphate + NADP+ <=> 4-Phospho-L-aspartate + NADPH + H+ (R02291, EC 1.2.1.11). Catalysed by aspartate-semialdehyde dehydrogenase: BJL86_0496.
3) L-Aspartate 4-semialdehyde <=> L-Homoserine. L-Homoserine + NAD+ <=> L-Aspartate 4-semialdehyde + NADH + H+ (R01773, EC 1.1.1.3). Catalysed by homoserine dehydrogenase: BJL86_1995. Alternatively: L-Homoserine + NADP+ <=> L-Aspartate 4-semialdehyde + NADPH + H+ (R01775, EC 1.1.1.3). Catalysed by homoserine dehydrogenase: BJL86_1995.
4) L-Homoserine => O-Phospho-L-homoserine. ATP + L-Homoserine <=> ADP + O-Phospho-L-homoserine (R01771, EC 2.7.1.39). Catalysed by homoserine kinase: BJL86_1994.
5) O-Phospho-L-homoserine => L-Threonine. O-Phospho-L-homoserine + H2O <=> L-Threonine + Orthophosphate (R01466, EC 4.2.3.1). Catalysed by threonine synthase: BJL86_0665.

## Reaction sequence 2
1) L-Aspartate => 4-Phospho-L-aspartate. Reaction R00480 (BJL86_0495), as in step 1 of reaction sequence 1.
2) 4-Phospho-L-aspartate => L-Aspartate 4-semialdehyde. Reaction R02291 (BJL86_0496), as in step 2 of reaction sequence 1.
3) L-Aspartate 4-semialdehyde => L-2,4-Diaminobutanoate. L-Glutamate + L-Aspartate 4-semialdehyde <=> 2-Oxoglutarate + L-2,4-Diaminobutanoate (R06977, EC 2.6.1.76). Catalysed by diaminobutyrate-2-oxoglutarate transaminase: BJL86_3105.
4) L-2,4-Diaminobutanoate => N(gamma)-Acetyldiaminobutyrate. L-2,4-Diaminobutanoate + Acetyl-CoA <=> N(gamma)-Acetyldiaminobutyrate + CoA (R06978, EC 2.3.1.178). Catalysed by L-2,4-diaminobutyric acid acetyltransferase: BJL86_3106.
5) N(gamma)-Acetyldiaminobutyrate => Ectoine. N(gamma)-Acetyldiaminobutyrate <=> H2O + Ectoine (R06979, EC 4.2.1.108). Catalysed by L-ectoine synthase: BJL86_3104.

## Reaction sequence 3
1) Choline => Betaine aldehyde. Choline + Oxygen <=> Betaine aldehyde + Hydrogen peroxide (R01022, EC 1.1.3.17). Catalysed by choline oxidase: BJL86_2075.
2) Betaine aldehyde => Betaine. Betaine aldehyde + NAD+ + H2O <=> Betaine + NADH + 2 H+ (R02565, EC 1.2.1.8). Catalysed by betaine-aldehyde dehydrogenase: BJL86_2074. Alternatively: Betaine aldehyde + NADP+ + H2O <=> Betaine + NADPH + 2 H+ (R02566, EC 1.2.1.8). Catalysed by betaine-aldehyde dehydrogenase: BJL86_2074. Alternatively: Betaine aldehyde + Oxygen + H2O <=> Betaine + Hydrogen peroxide (R08211, EC 1.1.3.17). Catalysed by choline oxidase: BJL86_2075.

## Reaction sequence 4
1) 3-Phospho-D-glycerate <=> 3-Phosphonooxypyruvate. 3-Phospho-D-glycerate + NAD+ <=> 3-Phosphonooxypyruvate + NADH + H+ (R01513, EC 1.1.1.95). Catalysed by D-3-phosphoglycerate dehydrogenase / 2-oxoglutarate reductase: BJL86_1940.
2) 3-Phosphonooxypyruvate <=> O-Phospho-L-serine. O-Phospho-L-serine + 2-Oxoglutarate <=> 3-Phosphonooxypyruvate + L-Glutamate (R04173, EC 2.6.1.52). Catalysed by phosphoserine aminotransferase: BJL86_0858.
3) O-Phospho-L-serine => L-Serine. O-Phospho-L-serine + H2O <=> L-Serine + Orthophosphate (R00582, EC 3.1.3.3). Catalysed by phosphoserine phosphatase: BJL86_1111.

## Reaction sequence 5
1) Glycine + Lipoylprotein <=> [Protein]-S8-aminomethyldihydrolipoyllysine + CO2 (R03425, EC 1.4.4.2). Catalysed by glycine cleavage system P protein (glycine dehydrogenase): BJL86_1531.
2) [Protein]-S8-aminomethyldihydrolipoyllysine + Tetrahydrofolate <=> Dihydrolipoylprotein + 5,10-Methylenetetrahydrofolate + Ammonia (R04125, EC 2.1.2.10). Catalysed by glycine cleavage system T protein (aminomethyltransferase): BJL86_1335.
3) Dihydrolipoylprotein => Lipoylprotein. Dihydrolipoylprotein + NAD+ <=> Lipoylprotein + NADH + H+ (R03815, EC 1.8.1.4). Catalysed by dihydrolipoyl dehydrogenase: BJL86_2760.
4) From the substrate of step 2: Glycine + Tetrahydrofolate => Ammonia + 5,10-Methylenetetrahydrofolate. Glycine + Tetrahydrofolate + NAD+ <=> 5,10-Methylenetetrahydrofolate + Ammonia + CO2 + NADH + H+ (R01221, EC 1.4.1.27). Catalysed by glycine cleavage system P protein (glycine dehydrogenase): BJL86_1531; dihydrolipoyl dehydrogenase: BJL86_2760; glycine cleavage system T protein (aminomethyltransferase): BJL86_1335; glycine cleavage system H protein: BJL86_1526.

## Further reactions
  Glycine <=> L-Serine. 5,10-Methylenetetrahydrofolate + Glycine + H2O <=> Tetrahydrofolate + L-Serine (R00945, EC 2.1.2.1). Catalysed by glycine hydroxymethyltransferase: BJL86_2125.
  L-Serine => Pyruvate. L-Serine <=> Pyruvate + Ammonia (R00220, EC 4.3.1.17, 4.3.1.19). Catalysed by L-serine dehydratase: BJL86_2119; threonine dehydratase: BJL86_1403.
  Ectoine => 5-Hydroxyectoine. Ectoine + 2-Oxoglutarate + Oxygen <=> 5-Hydroxyectoine + Succinate + CO2 (R08050, EC 1.14.11.55). Catalysed by ectoine hydroxylase: BJL86_2147, BJL86_2615.
  Aminoacetone => Methylglyoxal. Aminoacetone + H2O + Oxygen <=> Methylglyoxal + Ammonia + Hydrogen peroxide (R02529, EC 1.4.3.4). Catalysed by monoamine oxidase: BJL86_2801.
  L-Threonine => 2-Oxobutanoate. L-Threonine <=> 2-Oxobutanoate + Ammonia (R00996, EC 4.3.1.19). Catalysed by threonine dehydratase: BJL86_1403.
  L-Serine => L-Tryptophan. L-Serine + Indoleglycerol phosphate <=> L-Tryptophan + D-Glyceraldehyde 3-phosphate + H2O (R02722, EC 4.2.1.20). Catalysed by tryptophan synthase alpha chain: BJL86_1440; tryptophan synthase beta chain: BJL86_1439.
  D-Glycerate => 2-Phospho-D-glycerate. D-Glycerate + ATP <=> 2-Phospho-D-glycerate + ADP (R08572, EC 2.7.1.165). Catalysed by glycerate 2-kinase: BJL86_0169.
  2-Phospho-D-glycerate <=> 3-Phospho-D-glycerate (R01518, EC 5.4.2.11). Catalysed by 2,3-bisphosphoglycerate-dependent phosphoglycerate mutase: BJL86_2689.

This pathway is Glycine, serine and threonine metabolism - Dietzia timorensis.
KEGG pathway dtm00260
Class: Metabolism > Amino acid metabolism

Serine is derived from 3-phospho-D-glycerate, an intermediate of glycolysis, and glycine is derived from serine. Threonine is an essential amino acid, which animals cannot synthesize. In bacteria and plants, threonine is derived from aspartate.

## Modules complete in this genome
  Serine biosynthesis, glycerate-3P => serine (M00020)
  Ectoine biosynthesis, aspartate => ectoine (M00033)
  Threonine biosynthesis, aspartate => homoserine => threonine (M00018)
  Betaine biosynthesis, choline => betaine (M00555)
  Glycine cleavage system (M00621)
